Protoporphyrin-IX biosynthesis in Formivibrio citricus

Class: Porphyrin-containing compound metabolism. Proteins placed by automatic annotation (unreviewed entries).

Sub-pathway: 5-aminolevulinate from L-glutamyl-tRNA(Glu)
Step 1 of 2: glutamyl-tRNA reductase (EC 1.2.1.70). Genes: hemA (SAMN05660284_02691, A0A1I5DL77)
  (S)-4-amino-5-oxopentanoate + tRNA(Glu) + NADP(+) = L-glutamyl-tRNA(Glu) + NADPH + H(+) [RHEA:12344]
Step 2 of 2: glutamate-1-semialdehyde 2,1-aminomutase (EC 5.4.3.8). Genes: hemL (SAMN05660284_01614, A0A1I4ZF62)
  (S)-4-amino-5-oxopentanoate = 5-aminolevulinate [RHEA:14265]

Sub-pathway: coproporphyrinogen-III from 5-aminolevulinate
Step 1 of 4: porphobilinogen synthase (EC 4.2.1.24). Genes: SAMN05660284_02652 (A0A1I5DEZ9)
  2 5-aminolevulinate = porphobilinogen + 2 H2O + H(+) [RHEA:24064]
Step 2 of 4: hydroxymethylbilane synthase (EC 2.5.1.61). Genes: hemC (SAMN05660284_02336, A0A1I5C4U0)
  4 porphobilinogen + H2O = hydroxymethylbilane + 4 NH4(+) [RHEA:13185]
Step 4 of 4: uroporphyrinogen decarboxylase (EC 4.1.1.37). Genes: hemE (SAMN05660284_02602, A0A1I5D857)
  uroporphyrinogen III + 4 H(+) = coproporphyrinogen III + 4 CO2 [RHEA:19865]

Sub-pathway: protoporphyrinogen-IX from coproporphyrinogen-III (AdoMet route)
Step 1 of 1: coproporphyrinogen dehydrogenase (EC 1.3.98.3). Genes: SAMN05660284_01029 (A0A1I4XH29)
  coproporphyrinogen III + 2 S-adenosyl-L-methionine = protoporphyrinogen IX + 2 5'-deoxyadenosine + 2 L-methionine + 2 CO2 [RHEA:15425]

Sub-pathway: protoporphyrinogen-IX from coproporphyrinogen-III (O2 route)
Step 1 of 1: coproporphyrinogen oxidase (EC 1.3.3.3). Genes: hemF (SAMN05660284_02697, A0A1I5DLQ2)
  coproporphyrinogen III + O2 + 2 H(+) = protoporphyrinogen IX + 2 CO2 + 2 H2O [RHEA:18257]

Sub-pathway: protoporphyrin-IX from protoporphyrinogen-IX
Step 1 of 1: protoporphyrinogen IX dehydrogenase (quinone) (EC 1.3.5.3). Genes: hemG (SAMN05660284_00571, A0A1I4WDY1)
  protoporphyrinogen IX + 3 a ubiquinone = protoporphyrin IX + 3 a ubiquinol [RHEA:63936]
  protoporphyrinogen IX + 3 a menaquinone = protoporphyrin IX + 3 a menaquinol [RHEA:27409]
  protoporphyrinogen IX + 3 a quinone = protoporphyrin IX + 3 a quinol [RHEA:65032]
